Type V secretion system in Segatella copri DSM 18205

Genome GCF_020735445.1 (Bacteroidota); 1 of 4 orthologous groups present.

- TamB, Autotransporter translocation and assembly protein TamB (COG2911): LK433_RS08685 (WP_006849119.1, 1399 aa), LK433_RS13735 (WP_050758613.1, 1586 aa)
Not found in this genome: FhaC (COG2831), Hia (COG5295), EstA (COG5571)
